Synthesis of DNA

Organism: Secale cereale
Source: Plant Reactome R-SCR-9675868; GO: DNA replication (GO:0006260)

Inferred computationally, by protein orthology, from the curated rice pathway; names of forms and residue numbers follow that pathway's proteins.

Part of: S phase
Child pathways:
- DNA replication Initiation (followed by: DNA strand Elongation)
- DNA strand Elongation (followed by: Maturation)
- Maturation

Participating genes (sub-pathways included) (35): SECCE1Rv1G0004300, SECCE1Rv1G0011940, SECCE1Rv1G0019700, SECCE1Rv1G0026670, SECCE1Rv1G0038170, SECCE1Rv1G0040440, SECCE1Rv1G0042620, SECCE1Rv1G0049560, SECCE1Rv1G0051420, SECCE1Rv1G0055200, SECCE2Rv1G0100790, SECCE2Rv1G0110790, SECCE2Rv1G0115770, SECCE2Rv1G0120140, SECCE2Rv1G0123200, SECCE3Rv1G0163120, SECCE3Rv1G0166490, SECCE3Rv1G0174600, SECCE3Rv1G0193280, SECCE3Rv1G0200680, SECCE3Rv1G0200710, SECCE3Rv1G0204180, SECCE4Rv1G0226390, SECCE5Rv1G0309550, SECCE5Rv1G0315200, SECCE5Rv1G0318560, SECCE5Rv1G0339790, SECCE5Rv1G0357790, SECCE5Rv1G0367130, SECCE6Rv1G0411210, SECCE6Rv1G0417400, SECCE6Rv1G0419570, SECCE7Rv1G0503250, SECCE7Rv1G0508760, SECCE7Rv1G0512020